A KEGG organism pathway
Organism: Mycobacterium tuberculosis H37Rv (Prokaryotes > Bacteria > Actinomycetota > Mycobacterium)
Projected from a reference pathway through KEGG orthologs, so not all of it need apply to this organism.

Reaction sequence 1:
Step 1: Acetyl-CoA + Oxaloacetate <=> Citrate. Citrate + CoA <=> Acetyl-CoA + H2O + Oxaloacetate (R00351, EC 2.3.3.1, 2.3.3.5). Catalysed by citrate synthase: citA (Rv0889c), gltA2 (Rv0896), prpC (Rv1131).
Step 2: Citrate <=> Isocitrate. Citrate <=> cis-Aconitate + H2O (R01325, EC 4.2.1.3). Catalysed by aconitate hydratase: acn (Rv1475c). Then: Isocitrate <=> cis-Aconitate + H2O (R01900, EC 4.2.1.3). Catalysed by aconitate hydratase: acn. Alternatively: Citrate <=> Isocitrate (R01324, EC 4.2.1.3). Catalysed by aconitate hydratase: acn.
Step 3: Isocitrate => 2-Oxoglutarate. Isocitrate + NADP+ <=> Oxalosuccinate + NADPH + H+ (R01899, EC 1.1.1.42). Catalysed by isocitrate dehydrogenase: icd2 (Rv0066c), icd1 (Rv3339c). Then: Oxalosuccinate <=> 2-Oxoglutarate + CO2 (R00268, EC 1.1.1.42). Catalysed by isocitrate dehydrogenase: icd2, icd1. Alternatively: Isocitrate + NADP+ <=> 2-Oxoglutarate + CO2 + NADPH + H+ (R00267, EC 1.1.1.42). Catalysed by isocitrate dehydrogenase: icd2, icd1.
Step 4: 2-Oxoglutarate + Enzyme N6-(lipoyl)lysine => [Dihydrolipoyllysine-residue succinyltransferase] S-succinyldihydrolipoyllysine. 2-Oxoglutarate + Thiamin diphosphate <=> 3-Carboxy-1-hydroxypropyl-ThPP + CO2 (R00621, EC 1.2.4.2). Catalysed by multifunctional 2-oxoglutarate metabolism enzyme: Rv1248c. Then: 3-Carboxy-1-hydroxypropyl-ThPP + Enzyme N6-(lipoyl)lysine <=> [Dihydrolipoyllysine-residue succinyltransferase] S-succinyldihydrolipoyllysine + Thiamin diphosphate (R03316, EC 1.2.4.2). Catalysed by multifunctional 2-oxoglutarate metabolism enzyme: Rv1248c. Alternatively: 2-Oxoglutarate + Enzyme N6-(lipoyl)lysine <=> [Dihydrolipoyllysine-residue succinyltransferase] S-succinyldihydrolipoyllysine + CO2 (R01700, EC 1.2.4.2). Catalysed by multifunctional 2-oxoglutarate metabolism enzyme: Rv1248c.
Step 5: [Dihydrolipoyllysine-residue succinyltransferase] S-succinyldihydrolipoyllysine <=> Succinyl-CoA + Enzyme N6-(dihydrolipoyl)lysine. Succinyl-CoA + Enzyme N6-(dihydrolipoyl)lysine <=> CoA + [Dihydrolipoyllysine-residue succinyltransferase] S-succinyldihydrolipoyllysine (R02570, EC 2.3.1.61). Catalysed by multifunctional 2-oxoglutarate metabolism enzyme: Rv1248c.
Step 6: Enzyme N6-(dihydrolipoyl)lysine <=> Enzyme N6-(lipoyl)lysine. Enzyme N6-(dihydrolipoyl)lysine + NAD+ <=> Enzyme N6-(lipoyl)lysine + NADH + H+ (R07618, EC 1.8.1.4). Catalysed by dihydrolipoyl dehydrogenase: lpdC (Rv0462).
  Alternative to steps 4-5: 2-Oxoglutarate <=> Succinyl-CoA. 2 Reduced ferredoxin + Succinyl-CoA + CO2 + 2 H+ <=> 2 Oxidized ferredoxin + 2-Oxoglutarate + CoA (R01197, EC 1.2.7.11, 1.2.7.3). Catalysed by 2-oxoglutarate/2-oxoacid ferredoxin oxidoreductase subunit alpha: Rv2455c; 2-oxoglutarate/2-oxoacid ferredoxin oxidoreductase subunit beta: Rv2454c.
Step 7: Succinyl-CoA <=> Succinate. ATP + Succinate + CoA <=> ADP + Orthophosphate + Succinyl-CoA (R00405, EC 6.2.1.5). Catalysed by succinyl-CoA synthetase alpha subunit: sucD (Rv0952); succinyl-CoA synthetase beta subunit: sucC (Rv0951).
Step 8: Succinate <=> Fumarate. Quinone + Succinate <=> Hydroquinone + Fumarate (R02164, EC 1.3.5.1). Catalysed by succinate dehydrogenase flavoprotein subunit: sdhA (Rv3318), Rv0248c; succinate dehydrogenase iron-sulfur subunit: sdhB (Rv3319), Rv0247c; succinate dehydrogenase cytochrome b subunit: sdhC (Rv3316); succinate dehydrogenase membrane anchor subunit: sdhD (Rv3317); succinate dehydrogenase flavoprotein subunit: frdA (Rv1552); succinate dehydrogenase iron-sulfur subunit: frdB (Rv1553); succinate dehydrogenase subunit C: frdC (Rv1554); succinate dehydrogenase subunit D: frdD (Rv1555).
Step 9: Fumarate <=> (S)-Malate. (S)-Malate <=> Fumarate + H2O (R01082, EC 4.2.1.2). Catalysed by fumarate hydratase, class II: fum (Rv1098c).
Step 10: (S)-Malate => Oxaloacetate. (S)-Malate + NAD+ <=> Oxaloacetate + NADH + H+ (R00342, EC 1.1.1.37). Catalysed by malate dehydrogenase: mdh (Rv1240). Alternatively: (S)-Malate + Quinone <=> Oxaloacetate + Hydroquinone (R00361, EC 1.1.5.4). Catalysed by malate dehydrogenase (quinone): mqo (Rv2852c).

Reaction sequence 2:
Step 1: Pyruvate + Thiamin diphosphate => 2-(alpha-Hydroxyethyl)thiamine diphosphate. Pyruvate + Thiamin diphosphate <=> 2-(alpha-Hydroxyethyl)thiamine diphosphate + CO2 (R00014, EC 1.2.4.1). Catalysed by pyruvate dehydrogenase E1 component: aceE (Rv2241).
Step 2: 2-(alpha-Hydroxyethyl)thiamine diphosphate + Enzyme N6-(lipoyl)lysine <=> [Dihydrolipoyllysine-residue acetyltransferase] S-acetyldihydrolipoyllysine + Thiamin diphosphate (R03270, EC 1.2.4.1). Catalysed by pyruvate dehydrogenase E1 component: aceE.
Step 3: [Dihydrolipoyllysine-residue acetyltransferase] S-acetyldihydrolipoyllysine <=> Acetyl-CoA + Enzyme N6-(dihydrolipoyl)lysine. Acetyl-CoA + Enzyme N6-(dihydrolipoyl)lysine <=> CoA + [Dihydrolipoyllysine-residue acetyltransferase] S-acetyldihydrolipoyllysine (R02569, EC 2.3.1.12). Catalysed by pyruvate dehydrogenase E2 component (dihydrolipoyllysine-residue acetyltransferase): dlaT (Rv2215).
  Alternative to steps 1-3: Pyruvate => Acetyl-CoA. Pyruvate + CoA + NAD+ <=> Acetyl-CoA + CO2 + NADH + H+ (R00209, EC 1.2.1.104). Catalysed by pyruvate dehydrogenase E1 component: aceE; dihydrolipoyl dehydrogenase: lpdC; pyruvate dehydrogenase E2 component (dihydrolipoyllysine-residue acetyltransferase): dlaT. Alternatively: 2 Reduced ferredoxin + Acetyl-CoA + CO2 + 2 H+ <=> 2 Oxidized ferredoxin + Pyruvate + CoA (R01196, EC 1.2.7.11). Catalysed by 2-oxoglutarate/2-oxoacid ferredoxin oxidoreductase subunit alpha: Rv2455c; 2-oxoglutarate/2-oxoacid ferredoxin oxidoreductase subunit beta: Rv2454c.
Step 4: Enzyme N6-(dihydrolipoyl)lysine <=> Enzyme N6-(lipoyl)lysine. Reaction R07618 (lpdC), as in step 6 of reaction sequence 1.

Further reactions:
  Oxaloacetate => Phosphoenolpyruvate. GTP + Oxaloacetate <=> GDP + Phosphoenolpyruvate + CO2 (R00431, EC 4.1.1.32). Catalysed by phosphoenolpyruvate carboxykinase (GTP): pckA (Rv0211).
  Oxaloacetate => Phosphoenolpyruvate. ITP + Oxaloacetate <=> IDP + Phosphoenolpyruvate + CO2 (R00726, EC 4.1.1.32). Catalysed by phosphoenolpyruvate carboxykinase (GTP): pckA.
  Pyruvate => Oxaloacetate. ATP + Pyruvate + HCO3- <=> ADP + Orthophosphate + Oxaloacetate (R00344, EC 6.4.1.1). Catalysed by pyruvate carboxylase: pca (Rv2967c).

Compounds on the reference map, across all species:
Pyruvate; Acetyl-CoA; 2-Oxoglutarate; Oxaloacetate; Succinate; Thiamin diphosphate; Phosphoenolpyruvate; Succinyl-CoA; Fumarate; (S)-Malate; Citrate; Isocitrate; cis-Aconitate; 2-(alpha-Hydroxyethyl)thiamine diphosphate; Oxalosuccinate; 3-Carboxy-1-hydroxypropyl-ThPP; Enzyme N6-(lipoyl)lysine; Enzyme N6-(dihydrolipoyl)lysine; [Dihydrolipoyllysine-residue succinyltransferase] S-succinyldihydrolipoyllysine; [Dihydrolipoyllysine-residue acetyltransferase] S-acetyldihydrolipoyllysine

The pathway described above: Citrate cycle (TCA cycle) - Mycobacterium tuberculosis H37Rv
KEGG pathway mtu00020
Class: Metabolism > Carbohydrate metabolism

The citrate cycle (TCA cycle, Krebs cycle) is an important aerobic pathway for the final steps of the oxidation of carbohydrates and fatty acids. The cycle starts with acetyl-CoA, the activated form of acetate, derived from glycolysis and pyruvate oxidation for carbohydrates and from beta oxidation of fatty acids. The two-carbon acetyl group in acetyl-CoA is transferred to the four-carbon compound of oxaloacetate to form the six-carbon compound of citrate. In a series of reactions two carbons in citrate are oxidized to CO2 and the reaction pathway supplies NADH for use in the oxidative phosphorylation and other metabolic processes. The pathway also supplies important precursor metabolites including 2-oxoglutarate. At the end of the cycle the remaining four-carbon part is transformed back to oxaloacetate. According to the genome sequence data, many organisms seem to lack genes for the full cycle, but contain genes for specific segments.

Modules complete in this genome:
  Citrate cycle, first carbon oxidation, oxaloacetate => 2-oxoglutarate (M00010)
  Citrate cycle, second carbon oxidation, 2-oxoglutarate => oxaloacetate (M00011)
  Gluconeogenesis, oxaloacetate => fructose-6P (M00003)
  Citrate cycle (TCA cycle, Krebs cycle) (M00009)
  Pyruvate oxidation, pyruvate => acetyl-CoA (M00307)
  Methylcitrate cycle (M00982)

Related pathways:
  Glycolysis / Gluconeogenesis; Ascorbate and aldarate metabolism; Fatty acid biosynthesis; Fatty acid degradation; Oxidative phosphorylation; Arginine biosynthesis; Alanine, aspartate and glutamate metabolism; Valine, leucine and isoleucine degradation; Tyrosine metabolism; D-Amino acid metabolism; Glyoxylate and dicarboxylate metabolism

References:
  Nishizuka Y (ed). [Metabolic Maps] (In Japanese) Tokyo Kagaku Dojin (1980)
  Nishizuka Y et al. [Cellular Functions and Metabolic Maps] (In Japanese) Tokyo Kagaku Dojin (1997)
  Michal G. Biochemical Pathways Wiley (1999)
